EMBL GEMs Cohnella thermotolerans DSM 17683: Alternate Carbon Metabolism
Organism: Cohnella thermotolerans DSM 17683
102 reactions and 102 genes.
The model file names no subsystems; reactions are grouped by the subsystem or pathway that their identifiers have in BiGG, VMH, KEGG or MetaCyc, so a group may be only a fragment of its pathway.

- (S)-Propane-1,2-diol [extracellular space] <=> (S)-Propane-1,2-diol [cytosol]. S-Propane-1,2-diol facilitated transport, no gene assigned.
- H+ + L-Lactaldehyde + Nicotinamide adenine dinucleotide - reduced <=> (S)-Propane-1,2-diol + Nicotinamide adenine dinucleotide in the cytosol. Lacaldehyde reductase (S-propane-1,2-diol forming) (EC 1.1.1.77), encoded by WP_027092240.1.
- H2O + 2-Hydroxyhepta-2-4-dienedioate => 2,4-Dihydroxyhept-2-enedioate in the cytosol. 2hh24dd hydratase, no gene assigned.
- 2,4-Dihydroxyhept-2-enedioate => Pyruvate + Succinic semialdehyde in the cytosol. 2,4-dihydroxyhept-2-ene-1,7-dioic acid aldolase (EC 4.1.2.52), no gene assigned.
- Methylisocitrate <=> Pyruvate + Succinate in the cytosol. Methylisocitrate lyase (EC 4.1.3.30), encoded by WP_027092390.1.
- 3-hydroxycinnamic acid + H+ + Nicotinamide adenine dinucleotide - reduced + O2 => 2,3-dihydroxicinnamic acid + H2O + Nicotinamide adenine dinucleotide in the cytosol. 3-hydroxycinnamate hydroxylase (EC 1.14.13.127), no gene assigned.
- 2,3-dihydroxicinnamic acid + O2 => H+ + 2-hydroxy-6-ketononatrienedioate in the cytosol. 2,3-dihydroxycinnamate 1,2-dioxygenase (EC 1.13.11.16), no gene assigned.
- H2O + 2-hydroxy-6-ketononatrienedioate => Fumarate + H+ + 2-Oxopent-4-enoate in the cytosol. 2-hydroxy-6-ketononotrienedioate hydrolase (EC 3.7.1.14), no gene assigned.
- H2O + 2-Oxopent-4-enoate => 4-Hydroxy-2-oxopentanoate in the cytosol. 2-oxopent-4-enoate hydratase (EC 4.2.1.80), no gene assigned.
- 4-Hydroxy-2-oxopentanoate => Acetaldehyde + Pyruvate in the cytosol. 4-hydroxy-2-oxopentanoate aldolase (EC 4.1.3.39), encoded by WP_027091658.1.
- Acetaldehyde + H2O + Nicotinamide adenine dinucleotide => Acetate + 2 H+ + Nicotinamide adenine dinucleotide - reduced in the cytosol. Aldehyde dehydrogenase (acetaldehyde, NAD) (EC 1.2.1.5), encoded by WP_051318242.1.
- Acetaldehyde + H2O + Nicotinamide adenine dinucleotide phosphate => Acetate + 2 H+ + Nicotinamide adenine dinucleotide phosphate - reduced in the cytosol. Aldehyde dehydrogenase (acetaldehyde, NADP) (EC 1.2.1.5), encoded by WP_051318242.1.
- 5-Dehydro-D-gluconate + H+ + Nicotinamide adenine dinucleotide phosphate - reduced <=> D-Gluconate + Nicotinamide adenine dinucleotide phosphate in the cytosol. 5-dehydro-D-gluconate reductase (EC 1.1.1.69), encoded by WP_027091457.1 or WP_027092089.1.
- ATP + D-Gluconate => 6-Phospho-D-gluconate + ADP + H+ in the cytosol. Gluconokinase (EC 2.7.1.12), encoded by WP_027094262.1.
- Arbutin 6-phosphate + H2O => D-Glucose 6-phosphate + Hydroquinone in the cytosol. Arbutin 6-phosphate glucohydrolase (EC 3.2.1.86), encoded by WP_027091342.1.
- D-Glucose 1-phosphate <=> D-Glucose 6-phosphate in the cytosol. Phosphoglucomutase (EC 5.4.2.5), encoded by WP_027092961.1.
- D-Glucose 6-phosphate + UDPglucose => H+ + Alpha,alpha'-Trehalose 6-phosphate + UDP in the cytosol. Alpha,alpha-trehalose-phosphate synthase (UDP-forming) (EC 2.4.1.15), no gene assigned.
- H2O + Alpha,alpha'-Trehalose 6-phosphate => D-Glucose 6-phosphate + D-Glucose in the cytosol. Trehalose-6-phosphate hydrolase (EC 3.2.1.93), encoded by WP_027091588.1 or WP_027094171.1.
- D-Glucose <=> D-Fructose in the cytosol. Xylose isomerase (EC 5.3.1.5), encoded by WP_027092932.1.
- ATP + D-Fructose => ADP + D-Fructose 6-phosphate + H+ in the cytosol. Hexokinase (D-fructose:ATP) (EC 2.7.1.4), encoded by WP_027094622.1.
- D-Mannitol 1-phosphate + Nicotinamide adenine dinucleotide <=> D-Fructose 6-phosphate + H+ + Nicotinamide adenine dinucleotide - reduced in the cytosol. Mannitol-1-phosphate 5-dehydrogenase (EC 1.1.1.17), encoded by WP_027094420.1.
- D-Mannose 6-phosphate <=> D-Fructose 6-phosphate in the cytosol. Mannose-6-phosphate isomerase (EC 5.3.1.8), encoded by WP_027092870.1 or WP_027094481.1.
- Nicotinamide adenine dinucleotide + D-Sorbitol 6-phosphate <=> D-Fructose 6-phosphate + H+ + Nicotinamide adenine dinucleotide - reduced in the cytosol. Sorbitol-6-phosphate dehydrogenase (EC 1.1.1.140), encoded by WP_027092455.1.
- N-acetylmuramate 6-phosphate + H2O => N-Acetyl-D-glucosamine 6-phosphate + D-Lactate in the cytosol. N-acetylmuramate 6-phosphate hydrolase (EC 4.2.1.126), encoded by WP_051318540.1.
- N-Acetyl-D-glucosamine 6-phosphate + H2O => Acetate + D-Glucosamine 6-phosphate in the cytosol. N-acetylglucosamine-6-phosphate deacetylase (EC 3.5.1.25), encoded by WP_027092953.1 or WP_027093143.1 or WP_027094679.1.
- D-Glucosamine 6-phosphate + H2O => D-Fructose 6-phosphate + Ammonium in the cytosol. Glucosamine-6-phosphate deaminase (EC 3.5.99.6), encoded by WP_027092952.1 or WP_027093144.1.
- N-Acetyl-D-mannosamine 6-phosphate <=> N-Acetyl-D-glucosamine 6-phosphate in the cytosol. N-acetylmannosamine 6-phosphate epimerase (EC 5.1.3.9), encoded by WP_027092955.1.
- Adenosine + H2O => Adenine + D-Ribose in the cytosol. Adenosine hydrolase (EC 3.2.2.8), encoded by WP_051317981.1 or WP_084423197.1.
- ATP + D-Ribose => ADP + H+ + Alpha-D-Ribose 5-phosphate in the cytosol. Ribokinase (EC 2.7.1.15), encoded by WP_027092196.1.
- Alpha-D-Ribose 1-phosphate <=> Alpha-D-Ribose 5-phosphate in the cytosol. Phosphopentomutase (EC 5.4.2, 5.4.2.2, 5.4.2.7), encoded by WP_027093713.1.
- H2O + Nicotinamide adenine dinucleotide phosphate + Propanal => 2 H+ + Nicotinamide adenine dinucleotide phosphate - reduced + Propionate (n-C3:0) in the cytosol. Aldehyde dehydrogenase (propanal, NADP), encoded by WP_051318242.1.
- ADP + Propanoyl phosphate <=> ATP + Propionate (n-C3:0) in the cytosol. Propionate kinase (EC 2.7.2.15), encoded by WP_027093599.1.
- Butanal + H2O + Nicotinamide adenine dinucleotide => Butyrate (n-C4:0) + 2 H+ + Nicotinamide adenine dinucleotide - reduced in the cytosol. Aldehyde dehydrogenase (butanal, NAD), no gene assigned.
- Allantoate + 2 H+ + 2 H2O => CO2 + 2 Ammonium + (-)-Ureidoglycolate in the cytosol. Allantoate amidohydrolase (EC 3.5.3.9), encoded by WP_027090901.1 or WP_027093018.1 or WP_027093316.1.
- D-Altronate => 2-Dehydro-3-deoxy-D-gluconate + H2O in the cytosol. Altronate hydrolase (EC 4.2.1.7), encoded by WP_027092330.1.
- 2-Dehydro-3-deoxy-D-gluconate + ATP => 2-Dehydro-3-deoxy-D-gluconate 6-phosphate + ADP + H+ in the cytosol. 2-dehydro-3-deoxygluconokinase (EC 2.7.1.45), encoded by WP_027093181.1.
- N-Acetyl-D-mannosamine + ATP => N-Acetyl-D-mannosamine 6-phosphate + ADP + H+ in the cytosol. N-acetyl-D-mannosamine kinase (EC 2.7.1.60), encoded by WP_027093374.1.
- D Arabinose <=> D-Ribulose in the cytosol. L-fucose isomerase (EC 5.3.1.3), encoded by WP_027091433.1 or WP_027091510.1.
- L-Arabinose <=> L-Ribulose in the cytosol. L-arabinose isomerase (EC 5.3.1.4), encoded by WP_027092322.1.
- ATP + L-Ribulose => ADP + H+ + L-Ribulose 5-phosphate in the cytosol. L-ribulokinase (L-ribulose) (EC 2.7.1.16), encoded by WP_027092785.1 or WP_027094091.1.
- L-Ribulose 5-phosphate <=> D-Xylulose 5-phosphate in the cytosol. L-ribulose-phosphate 4-epimerase (EC 5.1.3.4), encoded by WP_027094090.1.
- L-ascorbate-6-phosphate + H2O => 3-keto-L-gulonate-6-phosphate + H+ in the cytosol. L-ascorbate 6-phosphate lactonase (EC 3.1.1.-), encoded by WP_084423164.1.
- 3-keto-L-gulonate-6-phosphate + H+ => CO2 + L-Xylulose 5-phosphate in the cytosol. 3-keto-L-gulonate 6-phosphate decarboxylase (EC 4.1.1.85), no gene assigned.
- L-Xylulose 5-phosphate => L-Ribulose 5-phosphate in the cytosol. L-xylulose 5-phosphate 3-epimerase (EC 5.1.3.22), encoded by WP_027094090.1.
- H2O + 6pgg c => D-Glucose 6-phosphate + D-Glucose in the cytosol. 6-phospho-beta-glucosidase, encoded by WP_027091342.1.
- H2O + Cyclic diguanosine monophosphate => H+ + 5-Phosphoguanylyl(3->5)guanosine in the cytosol. 3,5-cyclic-nucleotide phosphodiesterase, encoded by WP_027091361.1 or WP_027091617.1 or WP_027092037.1 or WP_027092213.1 or WP_027092591.1 or WP_027093410.1 or WP_027094341.1 or WP_027094352.1 or WP_035154902.1 or WP_084423304.1.
- Cytidine + H2O => Cytosine + D-Ribose in the cytosol. Cytidine hydrolase (EC 3.2.2.8), encoded by WP_051317981.1 or WP_084423197.1.
- Diacetylchitobiose-6-phosphate + H2O => N-Acetyl-D-glucosamine + N-Acetyl-D-glucosamine 6-phosphate in the cytosol. Diacetylchitobiose-6-phosphate hydrolase, encoded by WP_027094576.1.
- ATP + Deoxyribose => 2-Deoxy-D-ribose 5-phosphate + ADP + H+ in the cytosol. Deoxyribokinase (EC 2.7.1.15), no gene assigned.
- 2-Deoxy-D-ribose 5-phosphate => Acetaldehyde + Glyceraldehyde 3-phosphate in the cytosol. Deoxyribose-phosphate aldolase (EC 4.1.2.4), encoded by WP_035158056.1 or WP_084423060.1.
- D-Tagatose 1,6-biphosphate <=> Dihydroxyacetone phosphate + Glyceraldehyde 3-phosphate in the cytosol. Tagatose-bisphosphate aldolase (EC 4.1.2.40), no gene assigned.
- L-Fuculose 1-phosphate <=> Dihydroxyacetone phosphate + L-Lactaldehyde in the cytosol. L-fuculose 1-phosphate aldolase (EC 4.1.2.17), encoded by WP_027091432.1.
- L-Rhamnulose 1-phosphate <=> Dihydroxyacetone phosphate + L-Lactaldehyde in the cytosol. Rhamnulose-1-phosphate aldolase (EC 4.1.2.19), no gene assigned.
- H2O + L-Lactaldehyde + Nicotinamide adenine dinucleotide => 2 H+ + L-Lactate + Nicotinamide adenine dinucleotide - reduced in the cytosol. Lactaldehyde dehydrogenase (EC 1.2.1.22), encoded by WP_051318242.1.
- 2-Deoxy-D-ribose 1-phosphate <=> 2-Deoxy-D-ribose 5-phosphate in the cytosol. Phosphopentomutase 2 (deoxyribose) (EC 5.4.2.7), encoded by WP_027093713.1.
- L-Fucose <=> L-fuculose in the cytosol. L-fucose isomerase (EC 5.3.1.3), encoded by WP_027091433.1.
- ATP + L-fuculose => ADP + L-Fuculose 1-phosphate + H+ in the cytosol. L-fuculokinase (EC 2.7.1.51), no gene assigned.
- H2O + Sucrose 6-phosphate => D-Fructose + D-Glucose 6-phosphate in the cytosol. Beta-fructofuranosidase (EC 3.2.1.26), encoded by WP_051318384.1 or WP_084423303.1.
- ATP + D-Fructose 1-phosphate => ADP + D-Fructose 1,6-bisphosphate + H+ in the cytosol. Fructose-1-phosphate kinase (EC 2.7.1.56), encoded by WP_027093920.1.
- H2O + Melibiose => D-Galactose + D-Glucose in the cytosol. A-galactosidase (melibiose) (EC 3.2.1.22), encoded by WP_027091359.1 or WP_027094173.1 or WP_027094180.1.
- ATP + D-Galactose <=> ADP + Alpha-D-Galactose 1-phosphate + H+ in the cytosol. Galactokinase (EC 2.7.1.6), encoded by WP_027094499.1.
- Alpha-D-Galactose 1-phosphate + UDPglucose <=> D-Glucose 1-phosphate + UDPgalactose in the cytosol. UDPglucose--hexose-1-phosphate uridylyltransferase (EC 2.7.7.12), no gene assigned.
- UDPglucose <=> UDPgalactose in the cytosol. UDPglucose 4-epimerase (EC 5.1.3.2), encoded by WP_027094500.1 or WP_084423032.1 or WP_084423398.1.
- Galactitol 1-phosphate + Nicotinamide adenine dinucleotide <=> H+ + Nicotinamide adenine dinucleotide - reduced + D-Tagatose 6-phosphate in the cytosol. Galactitol-1-phosphate dehydrogenase (EC 1.1.1.251, 1.1.1.), encoded by WP_027091662.1.
- ATP + D-Tagatose 6-phosphate => ADP + H+ + D-Tagatose 1,6-biphosphate in the cytosol. Phosphofructokinase (EC 2.7.1.56), encoded by WP_027094374.1.
- Glycerol + Nicotinamide adenine dinucleotide => Dihydroxyacetone + H+ + Nicotinamide adenine dinucleotide - reduced in the cytosol. Glycerol dehydrogenase (EC 1.1.1.6), encoded by WP_051318270.1.
- ATP + Glycerol => ADP + Glycerol 3-phosphate + H+ in the cytosol. Glycerol kinase (EC 2.7.1.30), encoded by WP_027091402.1 or WP_027093138.1.
- D-Glucuronate <=> D-Fructuronate in the cytosol. Glucuronate isomerase (D-glucuronate) (EC 5.3.1.12), encoded by WP_027091880.1 or WP_027092092.1.
- D-Mannonate + Nicotinamide adenine dinucleotide <=> D-Fructuronate + H+ + Nicotinamide adenine dinucleotide - reduced in the cytosol. Mannonate oxidoreductase (EC 1.1.1.57), no gene assigned.
- D-Galacturonate <=> D-Tagaturonate in the cytosol. Glucuronate isomerase (D-galacturonate) (EC 5.3.1.12), encoded by WP_027091880.1 or WP_027092092.1.
- D-Altronate + Nicotinamide adenine dinucleotide <=> H+ + Nicotinamide adenine dinucleotide - reduced + D-Tagaturonate in the cytosol. Tagaturonate reductase (EC 1.1.1.58), encoded by WP_035155436.1.
- Hydroxypyruvate <=> 2-Hydroxy-3-oxopropanoate in the cytosol. Hydroxypyruvate isomerase (EC 5.3.1.22), encoded by WP_027093333.1.
- 2-Hydroxy-3-oxopropanoate + H+ + Nicotinamide adenine dinucleotide - reduced <=> (R)-Glycerate + Nicotinamide adenine dinucleotide in the cytosol. Tartronate semialdehyde reductase (EC 1.1.1.60), encoded by WP_027092852.1.
- H+ + Hydroxypyruvate + Nicotinamide adenine dinucleotide - reduced => (R)-Glycerate + Nicotinamide adenine dinucleotide in the cytosol. Hydroxypyruvate reductase (NADH) (EC 1.1.1.81), encoded by WP_027093489.1 or WP_027093686.1 or WP_027094060.1.
- 5-Dehydro-D-gluconate + H+ + Nicotinamide adenine dinucleotide - reduced <=> L-Idonate + Nicotinamide adenine dinucleotide in the cytosol. L-idonate 5-dehydrogenase (EC 1.1.1.366), no gene assigned.
- Myo-Inositol + Nicotinamide adenine dinucleotide phosphate <=> H+ + Nicotinamide adenine dinucleotide phosphate - reduced + 2-Inosose in the cytosol. Ketoinositol reductase, encoded by WP_027092732.1 or WP_051318446.1.
- H2O + Lactose => D-Galactose + D-Glucose in the cytosol. B-galactosidase (EC 3.2.1.23), encoded by WP_027091404.1 or WP_027092498.1 or WP_027094085.1 or WP_027094124.1.
- H2O + Lactose => D-Galactose + D-Glucose in the periplasm. B-galactosidase (EC 3.2.1.23), encoded by WP_027094085.1.
- H2O + Maltoheptaose => D-Glucose + Maltohexaose in the cytosol. Maltodextrin glucosidase (maltoheptaose) (EC 3.2.1.20), encoded by WP_027091588.1 or WP_027094173.1.
- H2O + Maltohexaose => D-Glucose + Maltopentaose in the cytosol. Maltodextrin glucosidase (maltohexaose) (EC 3.2.1.20), encoded by WP_027091588.1 or WP_027094173.1.
- H2O + Maltopentaose => D-Glucose + Maltotetraose in the cytosol. Maltodextrin glucosidase (maltopentaose) (EC 3.2.1.74), encoded by WP_027091588.1 or WP_027094173.1.
- H2O + Maltotetraose => D-Glucose + Maltotriose in the cytosol. Maltodextrin glucosidase (maltotetraose), encoded by WP_027091588.1 or WP_027094173.1.
- H2O + Maltotriose => D-Glucose + Maltose in the cytosol. Maltodextrin glucosidase (maltotriose) (EC 3.2.1.20), encoded by WP_027091588.1 or WP_027094173.1.
- Trehalose <=> Maltose in the cytosol. Maltose trehalose isomerase (EC 5.4.99.16), encoded by WP_027094171.1.
- D-Mannonate => 2-Dehydro-3-deoxy-D-gluconate + H2O in the cytosol. D-mannonate hydrolyase (EC 4.2.1.8), encoded by WP_027092090.1.
- 2-Oxobutanoate + Coenzyme A => Formate + Propanoyl-CoA in the cytosol. 2-Oxobutanoate formate lyase (EC 2.3.1.54), encoded by WP_027092478.1 and WP_035155596.1.
- H2O + Oxaloacetate + Propanoyl-CoA => 2-Methylcitrate + Coenzyme A + H+ in the cytosol. 2-methylcitrate synthase (EC 2.3.3.5), no gene assigned.
- 2-Methylcitrate => Cis-2-Methylaconitate + H2O in the cytosol. 2-methylcitrate dehydratase (EC 4.2.1.79), no gene assigned.
- Cis-2-Methylaconitate + H2O <=> Methylisocitrate in the cytosol. 2-methylisocitrate dehydratase (EC 4.2.1.99), encoded by WP_027092485.1.
- 2-Oxobutanoate + Coenzyme A + Ferredoxin (oxidized form 4:2) <=> CO2 + H+ + Propanoyl-CoA + Ferredoxin (reduced form 4:2) in the cytosol. Pyruvate synthase, no gene assigned.
- 4-Methyl-2-oxopentanoate + Coenzyme A + Ferredoxin (oxidized form 4:2) <=> CO2 + H+ + Isovaleryl-CoA + Ferredoxin (reduced form 4:2) in the cytosol. 4-methyl-2-oxopentaoate dehydrogenase (ferredoxin), no gene assigned.
- Phosphate + Propanoyl-CoA => Coenzyme A + Propanoyl phosphate in the cytosol. Phosphate acetyltransferase (EC 2.3.1.8), no gene assigned.
- ATP + Coenzyme A + Phenylacetic acid => AMP + Phenylacetyl-CoA + Diphosphate in the cytosol. Phenylacetate-CoA ligase (EC 6.2.1.30), encoded by WP_027093959.1.
- 2-Phosphoglycolate + H2O => Glycolate + Phosphate in the cytosol. Phosphoglycolate phosphatase (EC 3.1.3.18), encoded by WP_027092051.1 or WP_027093373.1 or WP_027094071.1.
- D-Mannose 1-phosphate <=> D-Mannose 6-phosphate in the cytosol. Phosphomannomutase (EC 5.4.2.8), encoded by WP_027094481.1 or WP_084423445.1.
- H2O + D-Mannose 6-phosphate => D-Mannose + Phosphate in the cytosol. Mannose 6-phosphate phosphatase, encoded by WP_027091490.1.
- L-Rhamnose <=> L-Rhamnulose in the cytosol. L-rhamnose isomerase (EC 5.3.1.14), encoded by WP_027092457.1.
- ATP + L-Rhamnulose => ADP + H+ + L-Rhamnulose 1-phosphate in the cytosol. Rhamnulokinase (EC 2.7.1.5), encoded by WP_027091431.1 or WP_027092458.1.
- H2O + Sucrose => D-Fructose + D-Glucose in the cytosol. Sucrose hydrolyzing enzyme (EC 3.2.1.48), encoded by WP_027091588.1 or WP_027094084.1 or WP_051318384.1 or WP_084423303.1 or WP_084423438.1.
- H2O + Uridine => D-Ribose + Uracil in the cytosol. Uridine hydrolase (EC 3.2.2.3), encoded by WP_051317981.1 or WP_084423197.1.
- D-Xylose <=> D-Xylulose in the cytosol. Xylose isomerase (EC 5.3.1.5), encoded by WP_027092932.1.
- ATP + D-Xylulose => ADP + H+ + D-Xylulose 5-phosphate in the cytosol. Xylulokinase (EC 2.7.1.17), encoded by WP_027092785.1 or WP_027092931.1 or WP_027093021.1.